Pathway: altered clathrin-dependent synaptic vesicle endocytosis
Species: Canis lupus familiaris
Database: Rat Genome Database Pathway Ontology annotations
Description: Alterations in any of the mechanisms underlying the clathrin-dependent endocytosis of synaptic vesicles.
Identifier: PW:0002433
Parent terms: is a altered synaptic vesicle endocytosis pathway; is a clathrin-dependent synaptic vesicle endocytosis
Evidence codes: ISO sequence orthology

Genes annotated directly (2):
- DNAJC6 (DnaJ heat shock protein family (Hsp40) member C6): ISO PMID:25302295
- SYNJ1 (synaptojanin 1): ISO PMID:25302295
